EMBL GEMs Treponema azotonutricium ZAS 9: Fatty acid activation
Organism: Treponema azotonutricium ZAS 9
3 reactions and 1 gene.
The model file names no subsystems; reactions are grouped by the subsystem or pathway that their identifiers have in BiGG, VMH, KEGG or MetaCyc, so a group may be only a fragment of its pathway.

- ATP + Coenzyme A + Hexadecanoate (n-C16:0) → AMP + Palmitoyl-CoA (n-C16:0CoA) + Diphosphate in the cytosol. Fatty acid  CoA ligase  hexadecanoate (EC 6.2.1.3), encoded by WP_015710213.1.
- ATP + Coenzyme A + Hexadecenoate (n-C16:1) → AMP + Hexadecenoyl-CoA (n-C16:1CoA) + Diphosphate in the cytosol. Fatty acid  CoA ligase  hexadecenoate, encoded by WP_015710213.1.
- ATP + Coenzyme A + Octadecenoate (n-C18:1) → AMP + Octadecenoyl-CoA (n-C18:1CoA) + Diphosphate in the cytosol. Fatty acid  CoA ligase  octadecenoate, encoded by WP_015710213.1.